# Benzoate degradation - Candidatus Velamenicoccus archaeovorus
KEGG pathway vai00362
Organism: Candidatus Velamenicoccus archaeovorus (Prokaryotes > Bacteria > Omnitrophota > Velamenicoccus)
Genes are placed on KEGG's reference pathway by orthology. The organism may not use every step.
Only part of this genome's gene assignments is listed here.
Class: Metabolism > Xenobiotics biodegradation and metabolism

## Reactions
- 2-Hydroxymuconate <=> gamma-Oxalocrotonate (R03966, EC 5.3.2.6). Catalysed by 4-oxalocrotonate tautomerase: BU251_06600.
